Organism: Sus scrofa

Ligands in cell-cell communication lists:
- C4A: listed by ConnectomeDB2025; inferred from the human pair; PMID 28973891
- F2 (Prothrombin): listed by ConnectomeDB2025; inferred from the human pair; PMID 10978167
- PLG (Plasminogen): listed by ConnectomeDB2025; inferred from the human pair; PMID 10978167

Receptor: F2R